Organism: Haloferax marisrubri. Proteins placed by automatic annotation (unreviewed entries).

Member: pyruvate, water dikinase (EC 2.7.9.2). Genes: AUR65_000315 (A0A2P4NW27)
  pyruvate + ATP + H2O = phosphoenolpyruvate + AMP + phosphate + 2 H(+) [RHEA:11364]
Member: glucose-6-phosphate isomerase (EC 5.3.1.9). Genes: pgi (AUR65_008280, A0A2P4NQH8)
  alpha-D-glucose 6-phosphate = beta-D-fructose 6-phosphate [RHEA:11816]
Member: triose-phosphate isomerase (EC 5.3.1.1). Genes: tpiA (AUR65_013525, A0A2P4NNK4)
  D-glyceraldehyde 3-phosphate = dihydroxyacetone phosphate [RHEA:18585]

Pathway: gluconeogenesis (carbohydrate biosynthesis) in Haloferax marisrubri.
